Organism: Chenopodium quinoa
Source: MapMan bin assignment (MapMan store resource 546)

Genes assigned to this bin (7):
aur62037115-ra, aur62033005-ra, aur62024123-ra, aur62005606-ra, aur62002957-ra, aur62038657-ra, aur62007762-ra

MapMan bin: Protein homeostasis > proteolysis > metallopeptidase activities > carboxypeptidase activities > M28-class carboxypeptidase
Identifier: 19.4.5.7.3
Parent bin: Protein homeostasis > proteolysis > metallopeptidase activities > carboxypeptidase activities
